Glutamine biosynthesis in Neptunomonas concharum JCM17730

Genome GCF_008630635.1 (Gammaproteobacteria); 6 of 6 orthologous groups present.

- GdhA, Glutamate dehydrogenase (COG0334; EC 1.4.1.2;EC 1.4.1.4): F0U83_RS06065 (WP_138988684.1, 353 aa), F0U83_RS13230 (WP_138986757.1, 355 aa)
  L-glutamate + NAD(+) + H2O = 2-oxoglutarate + NH4(+) + NADH + H(+); L-glutamate + NADP(+) + H2O = 2-oxoglutarate + NH4(+) + NADPH + H(+)
- GlnA, Glutamine synthetase (COG0174; EC 6.3.1.2): F0U83_RS14920 (WP_138989027.1, 468 aa)
  L-glutamate + NH4(+) + ATP = L-glutamine + ADP + phosphate + H(+)
- GltB1, Glutamate synthase domain 1 (COG0067; EC 1.4.1.13): F0U83_RS01785 (WP_138986239.1, 1485 aa)
  2 L-glutamate + NADP(+) = L-glutamine + 2-oxoglutarate + NADPH + H(+)
- GltB2, Glutamate synthase domain 2 (COG0069; EC 1.4.1.13): F0U83_RS01785 (WP_138986239.1, 1485 aa), F0U83_RS16720 (WP_138985878.1, 495 aa)
  2 L-glutamate + NADP(+) = L-glutamine + 2-oxoglutarate + NADPH + H(+)
- GltB3, Glutamate synthase domain 3 (COG0070; EC 1.4.1.13): F0U83_RS01785 (WP_138986239.1, 1485 aa)
  2 L-glutamate + NADP(+) = L-glutamine + 2-oxoglutarate + NADPH + H(+)
- GltD, NADPH-dependent glutamate synthase small chain (COG0493; EC 1.4.1.13): F0U83_RS01790 (WP_138986240.1, 476 aa), F0U83_RS12105 (WP_138986962.1, 674 aa)
  2 L-glutamate + NADP(+) = L-glutamine + 2-oxoglutarate + NADPH + H(+)
